Protein biosynthesis > mRNA quality control > NGD No-Go Decay > DOM34-HBS1 aberrant mRNA detection complex > GTPase component HBS1/SPL33/SKI7
Chenopodium quinoa, MapMan bin assignment (PLAZA 5.0)

Identifier: 17.3.3.1.2
Parent bin: Protein biosynthesis > mRNA quality control > NGD No-Go Decay > DOM34-HBS1 aberrant mRNA detection complex

Genes assigned to this bin (2):
- LOC110705344 (HBS1-like protein)
- AUR62020615
